Putrescine biosynthesis I

Organism: Oryza glumaepatula
Source: Plant Reactome R-OGU-1119447; GO: obsolete putrescine biosynthetic process from arginine (GO:0033388)

Inferred computationally, by protein orthology, from the curated rice pathway; names of forms and residue numbers follow that pathway's proteins.

Part of: Amine and polyamine biosynthesis

Steps:

Step 1: Arginine decarboxylase
Inputs: L-Arg
Outputs: CO2 + AGM
Takes place in: cytosol
Catalysed by: arginine decarboxylase, arginine decarboxylase activity (EC 4.1.1.19)
Where:
  L-Arg = L-argininium(1+)
  AGM = agmatinium(2+)
  arginine decarboxylase = any of OGLUM08G16410, OGLUM06G01910, OGLUM04G00310
Leads on, in another pathway, to: Agmatine deiminase (in Putrescine biosynthesis II)

Members (3): OGLUM04G00310, OGLUM06G01910, OGLUM08G16410